One subsystem of Path2Models BMID000000141291, a genome-scale metabolic model of Canis familiaris: 2 reactions and 3 genes.
The model assigns no subsystems; reactions are grouped by the KEGG pathway of their KEGG reaction, so a group may be only a fragment of its pathway. Arrows are two-way because the pipeline did not curate directions.

reaction | equation | compartment | EC | gene rule | PMID
CMP-2-aminoethylphosphonate:1,2-diacylglycerol ethanolaminephosphotransferase | H(+) + CMP + Diacylglyceryl-2-aminoethylphosphonate <=> 1,2-diacyl-sn-glycerol + CMP-2-aminoethylphosphonate | intracellular | 2.7.8.1 | SELENOI or CEPT1 | -
CTP:ethanolamine-phosphate cytidylyltransferase | H(+) + diphosphate(3-) + CMP-2-aminoethylphosphonate <=> (2-aminoethyl)phosphonic acid zwitterion + CTP(3-) | intracellular | 2.7.7.14 | PCYT2 | -

Subsystem: Phosphonate and phosphinate metabolism